L-lysine biosynthesis via DAP pathway in Aquimarina amphilecti

Class: Amino-acid biosynthesis. Proteins placed by automatic annotation (unreviewed entries).

Sub-pathway: (S)-tetrahydrodipicolinate from L-aspartate
Step 1 of 4: aspartate kinase (EC 2.7.2.4). Genes: SAMN04487910_4015 (A0A1H7VBR3), SAMN04487910_4479 (A0A1H7WPA1)
  L-aspartate + ATP = 4-phospho-L-aspartate + ADP [RHEA:23776]
Step 1 of 4: aspartate kinase (EC 2.7.2.4); homoserine dehydrogenase (EC 1.1.1.3). Genes: SAMN04487910_1819 (A0A1H7MRR4)
  L-aspartate + ATP = 4-phospho-L-aspartate + ADP [RHEA:23776]
  L-homoserine + NAD(+) = L-aspartate 4-semialdehyde + NADH + H(+) [RHEA:15757]
  L-homoserine + NADP(+) = L-aspartate 4-semialdehyde + NADPH + H(+) [RHEA:15761]
Step 1 of 4: aspartate kinase (EC 2.7.2.4); homoserine dehydrogenase (EC 1.1.1.3). Genes: SAMN04487910_0422 (A0A1H7GPA6)
  L-aspartate + ATP = 4-phospho-L-aspartate + ADP [RHEA:23776]
  L-homoserine + NADP(+) = L-aspartate 4-semialdehyde + NADPH + H(+) [RHEA:15761]
  L-homoserine + NAD(+) = L-aspartate 4-semialdehyde + NADH + H(+) [RHEA:15757]
Step 2 of 4: aspartate-semialdehyde dehydrogenase (EC 1.2.1.11). Genes: asd (SAMN04487910_1262, A0A1H7KAQ9)
  L-aspartate 4-semialdehyde + phosphate + NADP(+) = 4-phospho-L-aspartate + NADPH + H(+) [RHEA:24284]
Step 3 of 4: 4-hydroxy-tetrahydrodipicolinate synthase (EC 4.3.3.7). Genes: dapA (SAMN04487910_4170, A0A1H7VTE1)
  L-aspartate 4-semialdehyde + pyruvate = (2S,4S)-4-hydroxy-2,3,4,5-tetrahydrodipicolinate + H2O + H(+) [RHEA:34171]
Step 4 of 4: 4-hydroxy-tetrahydrodipicolinate reductase (EC 1.17.1.8). Genes: dapB (SAMN04487910_3514, A0A1H7TMZ8)
  (S)-2,3,4,5-tetrahydrodipicolinate + NADP(+) + H2O = (2S,4S)-4-hydroxy-2,3,4,5-tetrahydrodipicolinate + NADPH + H(+) [RHEA:35331]
  (S)-2,3,4,5-tetrahydrodipicolinate + NAD(+) + H2O = (2S,4S)-4-hydroxy-2,3,4,5-tetrahydrodipicolinate + NADH + H(+) [RHEA:35323]

Sub-pathway: DL-2,6-diaminopimelate from LL-2,6-diaminopimelate
Step 1 of 1: diaminopimelate epimerase (EC 5.1.1.7). Genes: dapF (SAMN04487910_4148, A0A1H7VRZ2)
  (2S,6S)-2,6-diaminopimelate = meso-2,6-diaminopimelate [RHEA:15393]

Sub-pathway: L-lysine from DL-2,6-diaminopimelate
Step 1 of 1: diaminopimelate decarboxylase (EC 4.1.1.20). Genes: lysA (SAMN04487910_3404, A0A1H7TFY0)
  meso-2,6-diaminopimelate + H(+) = L-lysine + CO2 [RHEA:15101]
